AGORA2 Mobiluncus curtisii subsp holmesii ATCC 35242: Vitamin B2 metabolism
Organism: Mobiluncus curtisii subsp holmesii ATCC 35242
3 reactions and 3 genes.
Reactions are grouped by the subsystem they have in other AGORA2 strains.

1. GTP diphosphokinase (GTPDPK), EC 2.7.6.5
   ATP + GTP → AMP + Guanosine 3-diphosphate 5-triphosphate + H+  (cytoplasm)
   Genes: HMPREF0576_RS02985 or WP_004010646.1

2. Riboflavin Kinase (RBFK), EC 2.7.1.26
   ATP + Riboflavin → ADP + FMN + H+  (cytoplasm)
   Genes: 887899.3.544_17_19.peg

3. FMN Adenylyltransferase (FMNAT), EC 2.7.7.2
   ATP + FMN + H+ → FAD + Diphosphate  (cytoplasm)
   Genes: 887899.3.544_17_19.peg